# Cell cycle organisation > germline development > gamete fusion > gamete interaction factor (EC1)

Organism: Phyllostachys edulis
Source: MapMan bin assignment (PLAZA 5.0)

Genes assigned to this bin (4):
PH02Gene10437, PH02Gene12945, PH02Gene44714, PH02Gene46634

Identifier: 13.7.2.4
Parent bin: Cell cycle organisation > germline development > gamete fusion
